A KEGG organism pathway
Organism: Pseudomonas oryziphila (Prokaryotes > Bacteria > other Gammaproteobacteria > Pseudomonas)
Derived from the reference map by orthology, which does not show that the pathway is active here.

Interactions and regulation (reference wiring, genes placed by orthology)
- Orthophosphate is linked to phoR (relation type not given).
- phoR activates phoB by phosphorylation.
- Magnesium cation is linked to EJA05_06625 [phoQ] (relation type not given).
- EJA05_06625 [phoQ] activates EJA05_06620 [phoP] by phosphorylation.
- Polymyxin B is linked to EJA05_06625 [phoQ] (relation type not given).
- Potassium cation is linked to EJA05_01300 [envZ] (relation type not given).
- EJA05_01300 [envZ] activates ompR by phosphorylation.
- EJA05_06600 [rstB] activates EJA05_06595 [rstA] by phosphorylation.
- creC activates creB by phosphorylation.
- EJA05_20500 [cpxR] induces expression of EJA05_05635 [degP].
- csrA induces expression of EJA05_06690 [barA].
- EJA05_06690 [barA] activates uvrY by phosphorylation.
- Copper is linked to EJA05_23680 [cusS]/EJA05_05670 [cusS]/EJA05_09190 [cusS] (relation type not given).
- EJA05_23680 [cusS]/EJA05_05670 [cusS]/EJA05_09190 [cusS] activates EJA05_23670 [cusR]/EJA05_05675 [cusR]/EJA05_09195 [cusR] by phosphorylation.
- EJA05_20920 [evgS]/EJA05_08905 [evgS]/EJA05_14590 [evgS] activates EJA05_20925 [evgA]/EJA05_05935 [evgA]/EJA05_08910 [evgA] by phosphorylation.
- L-Noradrenaline/L-Adrenaline activates EJA05_10755 [qseC]/EJA05_19535 [qseC].
- EJA05_10755 [qseC]/EJA05_19535 [qseC] activates EJA05_19540 [qseB]/EJA05_10750 [qseB] by phosphorylation.
- EJA05_19540 [qseB]/EJA05_10750 [qseB] induces expression of EJA05_20115 [fliC], EJA05_08575 [fliA] and motA/EJA05_08600 [motA].
- Potassium cation activates EJA05_19240 [kdpD].
- EJA05_19240 [kdpD] activates EJA05_19235 [kdpE] by phosphorylation.
- EJA05_19235 [kdpE] induces expression of kdpA, kdpB, kdpC and kdpF.
- EJA05_05590 [tctE] activates EJA05_05585 [tctD] by phosphorylation.
- EJA05_05585 [tctD] induces expression of EJA05_05565 [tctA], EJA05_05570 [tctB] and EJA05_05575 [tctC].
- EJA05_24880 [pprA] activates EJA05_24895 [pprB] by phosphorylation.
- EJA05_24895 [pprB] induces expression of EJA05_10325 [cupE] group (EJA05_10325 [cupE], EJA05_10310 [cupE], EJA05_10300 [cupE], EJA05_10305 [cupE], EJA05_10295 [cupE], EJA05_10315 [fimC], EJA05_18555 [fimD], EJA05_23645 [fimD], EJA05_10320 [fimD]), EJA05_24940 [flp] and cpaB group (cpaB, EJA05_24930 [cpaC], EJA05_24925 [cpaE], EJA05_24920 [cpaF], EJA05_24915 [tadB], EJA05_24910 [tadC], EJA05_24905 [tadD], EJA05_24875 [tadG]).
- Nitrogen is linked to EJA05_26260 [glnL] (relation type not given).
- EJA05_26260 [glnL] activates ntrC by phosphorylation.
- ntrC induces expression of glnA group (glnA, EJA05_16630 [glnA], EJA05_20225 [glnA], EJA05_20745 [glnA], EJA05_27575 [glnA], EJA05_01140 [glnA], EJA05_01145 [glnA], EJA05_12850 [glnA]).
- Succinate/(S)-Malate/L-Aspartate is linked to EJA05_01405 [dctB]/EJA05_05470 [dctB] (relation type not given).
- EJA05_01405 [dctB]/EJA05_05470 [dctB] activates EJA05_01400 [dctD]/EJA05_05465 [dctD] by phosphorylation.
- EJA05_01400 [dctD]/EJA05_05465 [dctD] induces expression of dctA/EJA05_06630 [dctA].
- EJA05_00455 [kinB] activates EJA05_00460 [algB] by phosphorylation.
- EJA05_00460 [algB] induces expression of EJA05_04800 [algD].
- EJA05_22785 [rpoN] induces expression of EJA05_04320 [pilA].
- L-Noradrenaline/L-Adrenaline is linked to EJA05_10755 [qseC]/EJA05_19535 [qseC] (relation type not given).
- The complex of EJA05_25955 [pilJ] + EJA05_25950 [chpA] + EJA05_25960 [pilI] activates EJA05_25970 [pilG] and EJA05_25965 [pilH] by phosphorylation.
- The complex of EJA05_08590 [cheA] + EJA05_20610 [aer] group (EJA05_20610 [aer], EJA05_23630 [aer], EJA05_08955 [aer], EJA05_09880 [aer], EJA05_19050 [mcp], EJA05_19330 [mcp], EJA05_20715 [mcp], EJA05_21080 [mcp], EJA05_23295 [mcp], EJA05_23765 [mcp], EJA05_23800 [mcp], EJA05_23915 [mcp], EJA05_24585 [mcp], EJA05_24830 [mcp], EJA05_26110 [mcp], EJA05_26215 [mcp], EJA05_27370 [mcp], EJA05_01715 [mcp], EJA05_01735 [mcp], EJA05_07650 [mcp], EJA05_08410 [mcp], EJA05_08990 [mcp], EJA05_09750 [mcp], EJA05_09830 [mcp], EJA05_12100 [mcp], EJA05_14330 [mcp], EJA05_14595 [mcp], EJA05_15490 [mcp], EJA05_15975 [mcp]) + EJA05_08615 [cheW]/EJA05_08620 [cheW] activates EJA05_08580 [cheY], EJA05_08595 [cheB]/EJA05_11535 [cheB] and EJA05_20190 [cheV]/EJA05_23615 [cheV]/EJA05_09050 [cheV] by phosphorylation.
- EJA05_08595 [cheB]/EJA05_11535 [cheB] inhibits EJA05_20610 [aer] group by demethylation.
- EJA05_20185 [cheR]/EJA05_01355 [cheR]/EJA05_11530 [cheR] activates EJA05_20610 [aer] group by methylation.
- The complex of EJA05_06095 [wspA] + EJA05_06100 [wspB]/EJA05_06110 [wspD] + EJA05_06115 [wspE] activates EJA05_06125 [wspR] and EJA05_06120 [wspF] by phosphorylation.
- EJA05_06120 [wspF] inhibits EJA05_06095 [wspA] by demethylation.
- EJA05_06125 [wspR] is linked to 3',5'-Cyclic diGMP (relation type not given).
- Fe-enterobactin is linked to EJA05_06700 [pfeS] (relation type not given).
- EJA05_06700 [pfeS] activates EJA05_06695 [pfeR] by phosphorylation.
- EJA05_06105 [wspC] activates EJA05_06095 [wspA] by methylation.
- EJA05_00765 [algR] induces expression of EJA05_04800 [algD].
- EJA05_20090 [flrA] induces expression of EJA05_20010 [flrB].
- EJA05_20010 [flrB] activates EJA05_20005 [flrC] by phosphorylation.
- EJA05_22785 [rpoN] induces expression of EJA05_20010 [flrB].
- EJA05_22785 [rpoN] induces expression of EJA05_05815 [aauS].
- EJA05_05815 [aauS] activates EJA05_05810 [aauR] by phosphorylation.
- EJA05_05810 [aauR] induces expression of EJA05_18500 [aspQ], EJA05_05820 [gltL], EJA05_05825 [gltK], EJA05_05830 [gltJ] and EJA05_05835 [gltI].
- L-Glutamate is linked to EJA05_05815 [aauS] (relation type not given).
- EJA05_22950 [regB] activates EJA05_22945 [regA] by phosphorylation.
- EJA05_22945 [regA] induces expression of petA, EJA05_04970 [CYTB], EJA05_04975 [CYC1], ccoN, ccoO, EJA05_19620 [ccoQ]/EJA05_19645 [ccoQ], ccoP, EJA05_17435 [cydA]/EJA05_17510 [cydA]/EJA05_24540 [cydA], cydB and cydX.
- EJA05_07950 [sagS] activates EJA05_19960 [hptB] by phosphorylation.
- EJA05_19960 [hptB] activates EJA05_19965 [hsbR] by phosphorylation.
- EJA05_19965 [hsbR] inhibits EJA05_19970 [hsbA] by phosphorylation.
- EJA05_19970 [hsbA] inhibits flgM.
- flgM inhibits EJA05_08575 [fliA].
- EJA05_19315 [two-component system, sensor histidine kinase] activates EJA05_19960 [hptB] by phosphorylation.

Genes
- phoR (EJA05_27680): phosphate regulon sensor histidine kinase PhoR [K07636; EC 2.7.13.3]
- phoB (EJA05_27675): phosphate regulon transcriptional regulatory protein PhoB [K07657]
- EJA05_27720: phosphate ABC transporter substrate-binding protein PstS [K02040]
- EJA05_12340: hypothetical protein [K02040]
- EJA05_06625: histidine kinase [K07637; EC 2.7.13.3]
- EJA05_06620: response regulator [K07660]
- EJA05_01300: HAMP domain-containing protein [K07638; EC 2.7.13.3]
- ompR (EJA05_01295): two-component system response regulator OmpR [K07659]
- EJA05_20500: DNA-binding response regulator [K07662]
- EJA05_06600: HAMP domain-containing protein [K07639; EC 2.7.13.3]
- EJA05_06595: response regulator transcription factor [K07661]
- EJA05_05635: DegQ family serine endoprotease [K04771; EC 3.4.21.107]
- creC (EJA05_01820): two-component system sensor histidine kinase CreC [K07641; EC 2.7.13.3]
- creB (EJA05_01815): two-component system response regulator CreB [K07663]
- mdtA (EJA05_14715): MdtA/MuxA family multidrug efflux RND transporter periplasmic adaptor subunit [K07799]
- mdtB (EJA05_14710): MdtB/MuxB family multidrug efflux RND transporter permease subunit [K07788]
- EJA05_14705: multidrug efflux RND transporter permease subunit [K07789]
- EJA05_23680: HAMP domain-containing protein [K07644; EC 2.7.13.3]
- EJA05_05670: HAMP domain-containing protein [K07644; EC 2.7.13.3]
- EJA05_09190: HAMP domain-containing protein [K07644; EC 2.7.13.3]
- EJA05_23670: response regulator [K07665]
- EJA05_05675: response regulator [K07665]
- EJA05_09195: response regulator [K07665]
- EJA05_10755: two-component sensor histidine kinase [K07645; EC 2.7.13.3]
- EJA05_19535: two-component sensor histidine kinase [K07645; EC 2.7.13.3]
- EJA05_19540: response regulator transcription factor [K07666]
- EJA05_10750: response regulator [K07666]
- EJA05_20115: flagellin [K02406]
- EJA05_08575: RNA polymerase sigma factor FliA [K02405]
- motA (EJA05_25520): flagellar motor stator protein MotA [K02556]
- EJA05_08600: flagellar motor protein [K02556]
- EJA05_19240: sensor histidine kinase KdpD [K07646; EC 2.7.13.3]
- EJA05_19235: response regulator [K07667]
- kdpA (EJA05_19255): potassium-transporting ATPase subunit KdpA [K01546]
- kdpB (EJA05_19250): K(+)-transporting ATPase subunit B [K01547; EC 7.2.2.6]
- kdpC (EJA05_19245): potassium-transporting ATPase subunit KdpC [K01548]
- kdpF (EJA05_19260): K(+)-transporting ATPase subunit F [K01545]
- EJA05_05590: sensor histidine kinase [K07649; EC 2.7.13.3]
- EJA05_05585: response regulator [K07774]
- EJA05_05565: tripartite tricarboxylate transporter permease [K07793]
- EJA05_05570: tripartite tricarboxylate transporter TctB family protein [K07794]
- EJA05_05575: tripartite tricarboxylate transporter substrate binding protein [K07795]
- EJA05_00335: heme A synthase [K02259; EC 1.17.99.9]
- dnaA (EJA05_00005): chromosomal replication initiator protein DnaA [K02313]
- EJA05_13585: D-alanine--poly(phosphoribitol) ligase [K03367; EC 6.1.1.13]
- EJA05_13580: acyl carrier protein [K14188; EC 6.1.1.13]
- mprF (EJA05_21675): bifunctional lysylphosphatidylglycerol flippase/synthetase MprF [K14205; EC 2.3.2.3]
- EJA05_21640: OprD family porin [K18093; EC 3.4.21.-]
- EJA05_15655: OprD family porin [K18093; EC 3.4.21.-]
- EJA05_06700: sensor histidine kinase [K19609; EC 2.7.13.3]
- EJA05_06695: DNA-binding response regulator [K19610]
- EJA05_00765: DNA-binding response regulator [K08083]
- EJA05_04800: UDP-glucose/GDP-mannose dehydrogenase family protein [K00066; EC 1.1.1.132]
- EJA05_06690: response regulator [K07678; EC 2.7.13.3]
- uvrY (EJA05_18640): two-component system response regulator UvrY [K07689]
- csrA (EJA05_17035): carbon storage regulator [K03563]
- csrA (EJA05_20320): carbon storage regulator [K03563]
- csrA (EJA05_16540): carbon storage regulator [K03563]
- EJA05_20920: transporter substrate-binding domain-containing protein [K07679; EC 2.7.13.3]
- EJA05_08905: transporter substrate-binding domain-containing protein [K07679; EC 2.7.13.3]
- EJA05_14590: transporter substrate-binding domain-containing protein [K07679; EC 2.7.13.3]
- EJA05_20925: DNA-binding response regulator [K07690]
- EJA05_05935: response regulator transcription factor [K07690]
- EJA05_08910: DNA-binding response regulator [K07690]
- EJA05_12385: beta-lactamase [K01467; EC 3.5.2.6]
- EJA05_24880: PAS domain-containing sensor histidine kinase [K27076; EC 2.7.13.3]
- EJA05_24895: DNA-binding response regulator [K27077]
- EJA05_10325: SCPU domain-containing protein [K27078]
- EJA05_10310: SCPU domain-containing protein [K27078]
- EJA05_10300: SCPU domain-containing protein [K27078]
- EJA05_10305: SCPU domain-containing protein [K27078]
- EJA05_10295: SCPU domain-containing protein [K27078]
- EJA05_10315: molecular chaperone [K07346]
- EJA05_18555: fimbrial biogenesis outer membrane usher protein [K07347]
- EJA05_23645: fimbrial biogenesis outer membrane usher protein [K07347]
- EJA05_10320: fimbrial biogenesis outer membrane usher protein [K07347]
- EJA05_24940: Flp family type IVb pilin [K02651]
- cpaB (EJA05_24935): Flp pilus assembly protein CpaB [K02279]
- EJA05_24930: type II and III secretion system protein family protein [K02280]
- EJA05_24925: pilus assembly protein [K02282]
- EJA05_24920: CpaF family protein [K02283; EC 7.4.2.8]
- EJA05_24915: type II secretion system protein F [K12510]
- EJA05_24910: type II secretion system F family protein [K12511]
- EJA05_24905: tetratricopeptide repeat protein [K27079]
- EJA05_24875: hypothetical protein [K27080]
- EJA05_22055: [protein-PII] uridylyltransferase [K00990; EC 2.7.7.59]
- EJA05_26260: nitrogen regulation protein NR(II) [K07708; EC 2.7.13.3]
- ntrC (EJA05_26265): nitrogen regulation protein NR(I) [K07712]
- EJA05_16630: glutamine synthetase [K01915; EC 6.3.1.2]
- EJA05_20225: glutamine synthetase [K01915; EC 6.3.1.2]
- EJA05_20745: glutamine synthetase [K01915; EC 6.3.1.2]
- glnA (EJA05_26255): type I glutamate--ammonia ligase [K01915; EC 6.3.1.2]
- EJA05_27575: glutamine synthetase [K01915; EC 6.3.1.2]
- EJA05_01140: glutamine synthetase [K01915; EC 6.3.1.2]
- EJA05_01145: glutamine synthetase [K01915; EC 6.3.1.2]
- EJA05_12850: glutamine synthetase [K01915; EC 6.3.1.2]
- EJA05_12495: short-chain fatty acid transporter [K02106]
- EJA05_19080: acetyl-CoA C-acyltransferase [K00626; EC 2.3.1.9]
- EJA05_24840: acetyl-CoA C-acetyltransferase [K00626; EC 2.3.1.9]
- EJA05_04460: acetyl-CoA C-acyltransferase [K00626; EC 2.3.1.9]
- EJA05_12405: acetyl-CoA C-acyltransferase [K00626; EC 2.3.1.9]
- EJA05_01405: sensor histidine kinase [K10125; EC 2.7.13.3]
- EJA05_05470: sensor histidine kinase [K10125; EC 2.7.13.3]
- EJA05_01400: sigma-54-dependent Fis family transcriptional regulator [K10126]
- EJA05_05465: sigma-54-dependent Fis family transcriptional regulator [K10126]
- EJA05_06630: dicarboxylate/amino acid:cation symporter [K11103]
- dctA (EJA05_09870): C4-dicarboxylate transporter DctA [K11103]
- dctA (EJA05_11785): C4-dicarboxylate transporter DctA [K11103]
- EJA05_22785: RNA polymerase factor sigma-54 [K03092]
- EJA05_04320: pilin [K02650]
- EJA05_00455: HAMP domain-containing protein [K11383; EC 2.7.13.3]
- EJA05_00460: sigma-54-dependent Fis family transcriptional regulator [K11384]
- EJA05_20185: protein-glutamate O-methyltransferase CheR [K00575; EC 2.1.1.80]
- EJA05_01355: protein-glutamate O-methyltransferase [K00575; EC 2.1.1.80]
- EJA05_11530: protein-glutamate O-methyltransferase CheR [K00575; EC 2.1.1.80]
- EJA05_19050: methyl-accepting chemotaxis protein [K03406]
- EJA05_19330: methyl-accepting chemotaxis protein [K03406]
- EJA05_20715: methyl-accepting chemotaxis protein [K03406]
- EJA05_21080: methyl-accepting chemotaxis protein [K03406]
- EJA05_23295: methyl-accepting chemotaxis protein [K03406]
- EJA05_23765: methyl-accepting chemotaxis protein [K03406]
- EJA05_23800: PAS domain S-box protein [K03406]
- EJA05_23915: methyl-accepting chemotaxis protein [K03406]
- EJA05_24585: methyl-accepting chemotaxis protein [K03406]
- EJA05_24830: methyl-accepting chemotaxis protein [K03406]
- EJA05_26110: methyl-accepting chemotaxis protein [K03406]
- EJA05_26215: methyl-accepting chemotaxis protein [K03406]
- EJA05_27370: methyl-accepting chemotaxis protein [K03406]
- EJA05_01715: methyl-accepting chemotaxis protein [K03406]
- EJA05_01735: methyl-accepting chemotaxis protein [K03406]
- EJA05_07650: methyl-accepting chemotaxis protein [K03406]
- EJA05_08410: methyl-accepting chemotaxis protein [K03406]
- EJA05_08990: methyl-accepting chemotaxis protein [K03406]
- EJA05_09750: methyl-accepting chemotaxis protein [K03406]
- EJA05_09830: methyl-accepting chemotaxis protein [K03406]
- EJA05_12100: methyl-accepting chemotaxis protein [K03406]
- EJA05_14330: methyl-accepting chemotaxis protein [K03406]
- EJA05_14595: PAS domain S-box protein [K03406]
- EJA05_15490: methyl-accepting chemotaxis protein [K03406]
- EJA05_15975: methyl-accepting chemotaxis protein [K03406]
- EJA05_20610: PAS domain S-box protein [K03776]
- EJA05_23630: PAS domain S-box protein [K03776]
- EJA05_08955: PAS domain S-box protein [K03776]
- EJA05_09880: PAS domain S-box protein [K03776]
- EJA05_08615: CheW domain-containing protein [K03408]
- EJA05_08620: chemotaxis protein CheW [K03408]
- EJA05_08590: chemotaxis protein CheA [K03407; EC 2.7.13.3]
- EJA05_08580: response regulator [K03413]
- EJA05_08595: chemotaxis response regulator protein-glutamate methylesterase [K03412; EC 3.1.1.61, 3.5.1.44]
- EJA05_11535: chemotaxis protein CheB [K03412; EC 3.1.1.61, 3.5.1.44]
- EJA05_20190: chemotaxis protein CheV [K03415]
- EJA05_23615: chemotaxis protein CheV [K03415]
- EJA05_09050: chemotaxis protein CheV [K03415]
- EJA05_25955: chemotaxis protein [K02660]
- EJA05_25960: purine-binding chemotaxis protein CheW [K02659]
- EJA05_25950: response regulator [K06596]
- EJA05_25970: response regulator [K02657]
- EJA05_25965: response regulator [K02658]
- EJA05_25945: chemotaxis protein CheW [K06598]
- EJA05_06105: tetratricopeptide repeat protein [K13486]
- EJA05_06095: methyl-accepting chemotaxis protein [K13487]
- EJA05_06100: purine-binding chemotaxis protein CheW [K13488]
- EJA05_06110: chemotaxis protein CheW [K13489]
- EJA05_06115: hybrid sensor histidine kinase/response regulator [K13490]
- EJA05_06120: chemotaxis response regulator protein-glutamate methylesterase [K13491; EC 3.1.1.61]
- EJA05_06125: PleD family two-component system response regulator [K11444; EC 2.7.7.65]
- EJA05_10290: GAF domain-containing protein [K11354; EC 2.7.13.3]
- EJA05_20090: sigma-54-dependent Fis family transcriptional regulator [K10941]
- EJA05_20010: PAS domain-containing protein [K10942; EC 2.7.13.3]
- EJA05_20005: sigma-54-dependent Fis family transcriptional regulator [K10943]
- EJA05_05815: sensor histidine kinase [K17060; EC 2.7.13.3]
- EJA05_05810: sigma-54-dependent Fis family transcriptional regulator [K17061]
- EJA05_05820: amino acid ABC transporter ATP-binding protein [K10004; EC 7.4.2.1]
- EJA05_05825: ABC transporter permease subunit [K10002]
- EJA05_05830: amino acid ABC transporter permease [K10003]
- EJA05_05835: glutamate/aspartate ABC transporter substrate-binding protein [K10001]
- EJA05_18500: asparaginase [K05597; EC 3.5.1.38]
- EJA05_02335: cAMP-activated global transcriptional regulator CRP [K10914]
- EJA05_05355: Crp/Fnr family transcriptional regulator [K10914]
- EJA05_10560: glutaminase [K01425; EC 3.5.1.2]
- EJA05_22950: sensor histidine kinase [K15011; EC 2.7.13.3]
- EJA05_22945: response regulator transcription factor [K15012]
- petA (EJA05_04965): ubiquinol-cytochrome c reductase iron-sulfur subunit [K00411; EC 7.1.1.8]
- EJA05_04970: cytochrome bc complex cytochrome b subunit [K00412]
- EJA05_04975: cytochrome c1 [K00413]
- ccoN (EJA05_19610): cytochrome-c oxidase, cbb3-type subunit I [K00404; EC 7.1.1.9]
- ccoN (EJA05_19635): cytochrome-c oxidase, cbb3-type subunit I [K00404; EC 7.1.1.9]
- ccoO (EJA05_19615): cytochrome-c oxidase, cbb3-type subunit II [K00405]
- ccoO (EJA05_19640): cytochrome-c oxidase, cbb3-type subunit II [K00405]
- EJA05_19620: cbb3-type cytochrome c oxidase subunit 3 [K00407]
- EJA05_19645: cbb3-type cytochrome c oxidase subunit 3 [K00407]
- ccoP (EJA05_19625): cytochrome-c oxidase, cbb3-type subunit III [K00406]
- ccoP (EJA05_19650): cytochrome-c oxidase, cbb3-type subunit III [K00406]
- EJA05_17435: cytochrome ubiquinol oxidase subunit I [K00425; EC 7.1.1.7]
- EJA05_17510: cytochrome bd-I ubiquinol oxidase subunit CydA [K00425; EC 7.1.1.7]
- EJA05_24540: cytochrome ubiquinol oxidase subunit I [K00425; EC 7.1.1.7]
- cydB (EJA05_17405): cytochrome d ubiquinol oxidase subunit II [K00426; EC 7.1.1.7]
- cydB (EJA05_17440): cytochrome d ubiquinol oxidase subunit II [K00426; EC 7.1.1.7]
- cydB (EJA05_17515): cytochrome d ubiquinol oxidase subunit II [K00426; EC 7.1.1.7]
- cydB (EJA05_24535): cytochrome d ubiquinol oxidase subunit II [K00426; EC 7.1.1.7]
- cydX (EJA05_17520): cytochrome bd-I oxidase subunit CydX [K00424; EC 7.1.1.7]
- EJA05_25610: channel protein TolC [K12340]
- EJA05_02895: channel protein TolC [K12340]
- EJA05_12700: sugar ABC transporter substrate-binding protein [K01991]
- EJA05_08075: low molecular weight phosphotyrosine protein phosphatase [K25307; EC 3.1.3.48]
- EJA05_13545: UDP-N-acetylglucosamine 2-epimerase (non-hydrolyzing) [K01791; EC 5.1.3.14]
- EJA05_14405: UDP-N-acetylglucosamine 2-epimerase (non-hydrolyzing) [K01791; EC 5.1.3.14]
- EJA05_01910: RNA polymerase sigma factor [K23514]
- EJA05_04635: sigma-70 family RNA polymerase sigma factor [K23514]
- EJA05_15215: sigma-70 family RNA polymerase sigma factor [K23514]
- EJA05_24245: sigma-70 family RNA polymerase sigma factor [K23514]
- EJA05_15075: sigma-70 family RNA polymerase sigma factor [K23514]
- EJA05_23050: FecR family protein [K07165]
- EJA05_24250: DUF4880 domain-containing protein [K07165]
- EJA05_24495: FecR family protein [K07165]
- EJA05_26810: FecR family protein [K07165]
- EJA05_01905: FecR family protein [K07165]
- EJA05_04630: FecR family protein [K07165]
- EJA05_04660: FecR family protein [K07165]
- EJA05_10950: DUF4880 domain-containing protein [K07165]
- EJA05_15210: DUF4880 domain-containing protein [K07165]
- EJA05_15070: FecR family protein [K07165]
- EJA05_07950: response regulator [K20973; EC 2.7.13.3]
- EJA05_19315: response regulator [K20974; EC 2.7.13.3]
- EJA05_19960: Hpt domain-containing protein [K20976]
- EJA05_19965: response regulator [K20977]
- EJA05_19970: anti-sigma factor antagonist [K20978]
- flgM (EJA05_20200): flagellar biosynthesis anti-sigma factor FlgM [K02398]

The pathway described above: Two-component system - Pseudomonas oryziphila
KEGG pathway pory02020
Class: Environmental Information Processing > Signal transduction
